MapMan bin: Protein biosynthesis > aminoacyl-tRNA synthetase activities > threonine-tRNA ligase
Species: Glycine max
Database: MapMan bin assignment (MapMan store resource 533)
Identifier: 17.2.19
Parent bin: Protein biosynthesis > aminoacyl-tRNA synthetase activities

Genes assigned to this bin (4):
LOC100812652, LOC100784904, LOC100802879, glyma.13g023900
